Pathway: Folate transport and metabolism - Gottschalkiaceae bacterium SANA
KEGG pathway gbx04981
Organism: Gottschalkiaceae bacterium SANA (Prokaryotes > Bacteria > other Bacillota > unclassified Gottschalkiaceae)
Derived from the reference map by orthology, which does not show that the pathway is active here.
Only part of this genome's gene assignments is listed here.
Class: Organismal Systems > Digestive system

Genes:
  SANA_18250: serine hydroxymethyltransferase [K00600; EC 2.1.2.1]
